D-glycero-D-manno-heptose 7-phosphate biosynthesis in Microscilla marina ATCC 23134

Class: Carbohydrate biosynthesis. Proteins placed by automatic annotation (unreviewed entries).

Sub-pathway: D-glycero-alpha-D-manno-heptose 7-phosphate and D-glycero-beta-D-manno-heptose 7-phosphate from sedoheptulose 7-phosphate
Step 1 of 1: D-sedoheptulose-7-phosphate isomerase (EC 5.3.1.28). Genes: gmhA (M23134_05319, A1ZHH9)
  2 D-sedoheptulose 7-phosphate = D-glycero-alpha-D-manno-heptose 7-phosphate + D-glycero-beta-D-manno-heptose 7-phosphate [RHEA:27489]
